Organism: Candidatus Koribacter versatilis Ellin345, genome GCF_000014005.1 (Acidobacteriota); 11 of 14 orthologous groups of one pathway present.

- GlnS, Glutamyl-tRNA synthetase (COG0008; EC 6.1.1.17): ACID345_RS00260 (WP_011520858.1, 518 aa), ACID345_RS00940 (WP_011520991.1, 480 aa), ACID345_RS15615 (WP_011523829.1, 278 aa)
- HemA, Glutamyl-tRNA reductase (COG0373; EC 1.2.1.70): ACID345_RS03895 (WP_011521565.1, 431 aa), ACID345_RS13215 (WP_011523366.1, 436 aa)
- HemL, Glutamate-1-semialdehyde aminotransferase (COG0001; EC 5.4.3.8): ACID345_RS07905 (WP_011522341.1, 456 aa), ACID345_RS23665 (WP_011525345.1, 431 aa)
- HemB, Delta-aminolevulinic acid dehydratase (porphobilinogen synthase) (COG0113; EC 4.2.1.24): ACID345_RS22355 (WP_011525097.1, 343 aa)
- HemC, Porphobilinogen deaminase (COG0181; EC 2.5.1.61): ACID345_RS13210 (WP_011523365.1, 311 aa)
- HemD, Uroporphyrinogen-III synthase (COG1587; EC 4.2.1.75): ACID345_RS13205 (WP_011523364.1, 272 aa)
- HemE, Uroporphyrinogen-III decarboxylase (COG0407; EC 4.1.1.37): ACID345_RS03550 (WP_011521500.1, 351 aa)
- HemN, Coproporphyrinogen III oxidase, SAM-dependent (COG0635; EC 1.3.98.3): ACID345_RS12200 (WP_011523168.1, 410 aa)
- HemY, Protoporphyrinogen IX oxidase (COG1232; EC 1.3.3.4): ACID345_RS03560 (WP_011521502.1, 491 aa), ACID345_RS05095 (WP_011521796.1, 519 aa)
- HemH, Protoheme ferro-lyase (ferrochelatase) (COG0276; EC 4.99.1.1): ACID345_RS03555 (WP_011521501.1, 303 aa)
- CysG2, Siroheme synthase (precorrin-2 oxidase/ferrochelatase domain) (COG1648; EC 1.3.1.76): ACID345_RS12240 (WP_011523176.1, 200 aa)
Not found in this genome: HemF (COG0408), FldA (COG0716), HemJ (COG1981)

Pathway or system: Heme biosynthesis.
